Cobalamin transport and metabolism - Cupriavidus taiwanensis
KEGG pathway cti04980
Organism: Cupriavidus taiwanensis (Prokaryotes > Bacteria > Betaproteobacteria > Cupriavidus)
Projected from a reference pathway through KEGG orthologs, so not all of it need apply to this organism.
Class: Organismal Systems > Digestive system

## Interactions and regulation (reference wiring, genes placed by orthology)
* Key: -> activation, -| inhibition, => induced expression, =| repressed expression, --- binding, -+- dissociation, ..> indirect effect, -/- lost interaction, ... state change.
* RALTA_A2565 [MMAB] -> Cob(II)alamin (binding/association)

## Genes
* RALTA_A2565: putative Cob(I)yrinic acid a,c-diamide adenosyltransferase [K00798; EC 2.5.1.17]
* metHa (RALTA_A0093): 5-METHYLTETRAHYDROFOLATE--HOMOCYSTEINE METHYLTRANSFERASE (METHIONINE SYNTHASE, VITAMIN-B12 DEPENDENT ISOZYME) PROTEIN [K00548; EC 2.1.1.13]
* metHb (RALTA_A0094): 5-METHYLTETRAHYDROFOLATE--HOMOCYSTEINE METHYLTRANSFERASE (METHIONINE SYNTHASE, VITAMIN-B12 DEPENDENT ISOZYME) PROTEIN [K00548; EC 2.1.1.13]
